Cyanoamino acid metabolism - Lactobacillus mulieris
KEGG pathway lmul00460
Organism: Lactobacillus mulieris (Prokaryotes > Bacteria > Bacilli > Lactobacillus)
The steps and any description are KEGG's general ones. This genome's genes are matched to them by orthology.
Only part of this genome's gene assignments is listed here.
Class: Metabolism > Metabolism of other amino acids

## Reactions
  L-Aspartate => L-Asparagine. ATP + L-Aspartate + Ammonia <=> AMP + Diphosphate + L-Asparagine (R00483, EC 6.3.1.1). Catalysed by aspartate--ammonia ligase: asnA (PUW59_03435).
  Glycine <=> L-Serine. 5,10-Methylenetetrahydrofolate + Glycine + H2O <=> Tetrahydrofolate + L-Serine (R00945, EC 2.1.2.1). Catalysed by glycine hydroxymethyltransferase: PUW59_07465.
